Clusters of the STRING functional association network
Organism: Bifidobacterium adolescentis ATCC 15703

Mixed, incl. O-Antigen nucleotide sugar biosynthesis, and Galactose metabolic process: gif, galE2, ugpA, galK, galT1, BAD_RS07190, BAD_RS07295, BAD_RS07300, fhiA, BAD_RS07305, BAD_RS07310, capG, BAD_RS07320, BAD_RS07325, cotSA, BAD_RS07335, BAD_RS07340, BAD_RS08935, rmlB1, BAD_RS07895, rmlB1-2, rmlCD, rfbA
O-Antigen nucleotide sugar biosynthesis, and Virion: gif, cotSA, BAD_RS08935, rmlB1, BAD_RS07895, rmlB1-2, rmlCD, rfbA
Mixed, incl. Polysaccharide biosynthetic process, and Glycosyltransferase like family 2: BAD_RS07190, BAD_RS07295, BAD_RS07300, fhiA, BAD_RS07305, BAD_RS07310, capG, BAD_RS07320, BAD_RS07325, BAD_RS07335, BAD_RS07340
Mixed, incl. Glycosyltransferase like family 2, and Hexapeptide repeat: BAD_RS07305, BAD_RS07310, capG, BAD_RS07320, BAD_RS07325, BAD_RS07335
Mixed, incl. Virion, and Cell aggregation: BAD_RS00895, BAD_RS00900, BAD_RS02105, BAD_RS02110, BAD_RS02115, pelF, pelG, cotH, BAD_RS02135, BAD_RS07665
Mixed, incl. Virion, and Cell aggregation: BAD_RS02115, pelF, pelG, cotH, BAD_RS02135
Mixed, incl. RNA capping, and Vitamin transport: BAD_RS05120, BAD_0959, BAD_RS05130, BAD_RS05140, pepC1, BAD_RS05155
Mixed, incl. Aldo/keto reductase family, and Type 1 protein exporter: BAD_RS00405, BAD_RS00485, BAD_RS00490, BAD_RS00495, BAD_RS00500, BAD_RS00505, BAD_RS01405, BAD_RS02315, BAD_RS02320, fadD2, BAD_RS03895, fadD4, BAD_RS04150, fadD3, BAD_RS04320, BAD_0813, BAD_0814, BAD_RS04415, BAD_RS04675, BAD_RS06050, BAD_RS06295, BAD_RS06300, BAD_RS06305, BAD_RS06315, glxK, BAD_RS07360, BAD_1394, mntH, BAD_RS07375, BAD_RS07380, fadD1, glpF, BAD_RS08035, BAD_RS08040, lipA
Mixed, incl. Type 1 protein exporter, and AMP-binding enzyme: BAD_RS00490, BAD_RS00495, BAD_RS00500, BAD_RS00505, BAD_RS02315, BAD_RS02320, fadD2, fadD4, fadD3, BAD_RS06295, BAD_RS06300, BAD_RS06305, BAD_RS06315, glxK, fadD1, BAD_RS08035, BAD_RS08040, lipA
AMP-binding enzyme, and Type 1 protein exporter: BAD_RS00490, BAD_RS00495, BAD_RS00500, BAD_RS00505, BAD_RS02315, BAD_RS02320, fadD2, fadD4, fadD3, fadD1, BAD_RS08035, BAD_RS08040, lipA
AMP-binding enzyme, and Type 1 protein exporter: fadD2, fadD4, fadD3, fadD1, BAD_RS08035, BAD_RS08040, lipA
Type 1 protein exporter, and MarR-type HTH domain: BAD_RS06295, BAD_RS06300, BAD_RS06305, BAD_RS06315, glxK
Mixed, incl. Aldo/keto reductase family, and Aquaporin-like: BAD_RS00405, BAD_RS00485, BAD_RS01405, BAD_RS03895, BAD_RS04320, BAD_RS04415, BAD_RS04675, BAD_RS06050, BAD_RS07360, BAD_1394, mntH, BAD_RS07375, BAD_RS07380, glpF
Aldo/keto reductase family, and Aquaporin-like: BAD_RS00485, BAD_RS01405, BAD_RS03895, BAD_RS04320, BAD_RS04415, BAD_RS04675, BAD_RS06050, glpF
Mixed, incl. Lactone metabolic process, and Drug resistance transporter EmrB-like: BAD_RS07360, BAD_1394, mntH, BAD_RS07375, BAD_RS07380
Mixed, incl. Sequence-specific DNA binding, and Xenobiotic transport: BAD_RS03290, trrA, BAD_RS03360, BAD_0633, BAD_RS03370, BAD_RS03880, BAD_RS03885, BAD_RS03900, BAD_RS04570, BAD_RS04825, BAD_RS04845, BAD_RS04850, BAD_RS05500, BAD_RS05505, BAD_RS05560, BAD_RS05565, ydeC, BAD_RS07645, BAD_RS07655, BAD_RS08465, BAD_RS08470
Mixed, incl. DNA binding HTH domain, AraC-type, and Degradation of aromatic compounds: BAD_RS03290, trrA, BAD_RS03900, BAD_RS04570, BAD_RS04825, BAD_RS04845, BAD_RS04850, BAD_RS05560, BAD_RS05565, ydeC, BAD_RS08465, BAD_RS08470
Cupin domain, and Antioxidant activity: BAD_RS03900, BAD_RS04570, ydeC, BAD_RS08465, BAD_RS08470
Mixed, incl. Xenobiotic transport, and EamA domain: BAD_RS03360, BAD_0633, BAD_RS03370, BAD_RS03880, BAD_RS03885, BAD_RS05500, BAD_RS05505
GMP biosynthetic process, and IMP dehydrogenase activity: purA, BAD_RS01120, guaB, guaA, BAD_RS04145
Mixed, incl. glycerol-3-phosphate catabolic process, and Fido domain: BAD_RS05030, BAD_0941, BAD_RS05340, BAD_RS06220, BAD_RS09310, BAD_RS06705, BAD_RS08720
Mixed, incl. Sortase domain superfamily, and Amino acid permease/ SLC12A domain: mscL, ybfG, BAD_0021, BAD_RS00120, BAD_RS00185, BAD_RS00190, aroP, BAD_0087, aapA, napA1, BAD_RS00655, BAD_RS02590, ytfF, nhaA, BAD_RS03390, BAD_RS03395, alzD, mmuM, hutM, BAD_RS06175, BAD_RS07015, BAD_RS07020, BAD_RS07485, psp1, BAD_RS07730, clfA, BAD_RS07745, BAD_RS08140, can
Mixed, incl. Sortase domain superfamily, and Collagen binding: mscL, ybfG, BAD_0021, BAD_RS00120, BAD_RS00185, BAD_RS00190, aroP, BAD_0087, aapA, BAD_RS00655, nhaA, BAD_RS06175, BAD_RS07730, clfA, BAD_RS07745, BAD_RS08140, can
Mixed, incl. Sortase domain superfamily, and Collagen binding: ybfG, BAD_RS00185, BAD_RS00190, aroP, BAD_0087, aapA, BAD_RS00655, BAD_RS07730, clfA, BAD_RS07745, BAD_RS08140, can
Sortase C, and Collagen binding: BAD_RS00655, BAD_RS07730, clfA, BAD_RS07745, BAD_RS08140, can
Mixed, incl. Amino acid permease/ SLC12A domain, and Regulation of transport: napA1, BAD_RS02590, ytfF, BAD_RS03390, BAD_RS03395, alzD, mmuM, hutM, BAD_RS07015, BAD_RS07020, BAD_RS07485, psp1
Mixed, incl. Amino acid permease/ SLC12A domain, and L-phosphoserine phosphatase activity: mmuM, hutM, BAD_RS07015, BAD_RS07020, BAD_RS07485, psp1
Mixed, incl. Regulation of transport, and Cation/H+ exchanger: napA1, BAD_RS02590, ytfF, BAD_RS03390, BAD_RS03395, alzD
Mixed, incl. DNA strand elongation, and Transposition: istB, istA, BAD_RS00795, BAD_0151, BAD_RS04560, BAD_RS04710, BAD_RS04725, BAD_RS09270, BAD_RS08635, BAD_RS04740, BAD_RS04745, BAD_RS04750, BAD_RS05915, BAD_RS05930, BAD_1121, BAD_RS05945, BAD_RS06235, BAD_RS09060, BAD_1254
DNA strand elongation, and Transposition: istB, istA, BAD_RS00795, BAD_0151, BAD_RS06235, BAD_RS09060, BAD_1254
DNA strand elongation, and Transposition: istA, istB, BAD_RS06235
Mixed, incl. Cation efflux family, and Biosynthesis of ansamycins: BAD_RS04560, BAD_RS04710, BAD_RS04725, BAD_RS09270, BAD_RS08635, BAD_RS04740, BAD_RS04745, BAD_RS04750, BAD_RS05915, BAD_RS05930, BAD_1121, BAD_RS05945
Mixed, incl. Biosynthesis of ansamycins, and Domain of unknown function DUF262: BAD_RS09270, BAD_RS08635, BAD_RS04740, BAD_RS04745, BAD_RS04750
Cation efflux family, and Porphyrin and chlorophyll metabolism: BAD_RS04560, BAD_RS05915, BAD_RS05930, BAD_1121, BAD_RS05945
Mixed, incl. Transposase activity, and Endonuclease: BAD_RS09225, BAD_RS09230, BAD_RS08975, BAD_RS00100, lhr, BAD_RS05385, BAD_RS05400, vsr, BAD_RS06490, BAD_RS06495, BAD_RS08695, BAD_RS06505, BAD_RS06520, dcm, tnp, BAD_RS06790, BAD_RS06795, kpn2kIR, kpn2kIM, BAD_RS07160, BAD_RS07165, BAD_1355, BAD_RS07180, BAD_RS07195, BAD_RS07220, BAD_RS07225, BAD_RS09320, BAD_RS07250, BAD_RS09330, yvgS, tnpB, tnp-2, BAD_RS07290, BAD_1378, glcP, BAD_1600, BAD_1601, nagA
Mixed, incl. Transposase activity, and Endonuclease: vsr, BAD_RS06490, BAD_RS06495, BAD_RS08695, BAD_RS06505, BAD_RS06520, dcm, tnp, BAD_RS06790, BAD_RS06795, kpn2kIR, kpn2kIM, BAD_RS07220, BAD_RS07225, BAD_RS09320, BAD_RS07250, BAD_RS09330, yvgS, tnpB, tnp-2, BAD_RS07290, BAD_1378, glcP, BAD_1600, BAD_1601, nagA
Mixed, incl. Restriction endonuclease type II-like, and DNA restriction-modification system: vsr, BAD_RS06490, BAD_RS06495, BAD_RS08695, BAD_RS06505, BAD_RS06520, dcm, tnp, BAD_RS06790, BAD_RS06795, kpn2kIR, kpn2kIM, BAD_RS07220
DNA alkylation, and DNA mismatch repair MutH/Type II restriction enzyme Sau3AI: vsr, BAD_RS06505, BAD_RS06520, dcm, kpn2kIM
Mixed, incl. Transposase activity, and Integrase, catalytic core: BAD_RS07225, BAD_RS09320, BAD_RS07250, BAD_RS09330, yvgS, tnpB, tnp-2, BAD_RS07290, BAD_1378, glcP, BAD_1600, BAD_1601, nagA
Integrase, catalytic core, and Transposase activity: BAD_RS09320, yvgS, tnpB, tnp-2, BAD_RS07290
